Na+-translocating Fd:NADH oxidoreductase in Desulfofustis limnaeus PPLL

Genome GCF_023169885.1 (Thermodesulfobacteriota); 6 of 6 orthologous groups present.

- RnfA, Na+-translocating ferredoxin:NAD+ oxidoreductase RNF, RnfA subunit (COG4657; EC 7.2.1.2): DPPLL_RS18235 (WP_284152604.1, 191 aa), DPPLL_RS18705 (WP_284152698.1, 313 aa)
- RnfB, Na+-translocating ferredoxin:NAD+ oxidoreductase RNF, RnfB subunit (COG2878; EC 7.2.1.2): DPPLL_RS18230 (WP_284152603.1, 711 aa), DPPLL_RS18710 (WP_284152699.1, 291 aa)
- RnfC, Na+-translocating ferredoxin:NAD+ oxidoreductase  RNF, RnfC subunit (COG4656; EC 7.2.1.2): DPPLL_RS12740 (WP_284151568.1, 268 aa), DPPLL_RS18255 (WP_284152608.1, 439 aa), DPPLL_RS18685 (WP_284152694.1, 440 aa)
- RnfD, Na+-translocating ferredoxin:NAD+ oxidoreductase  RNF, RnfD subunit (COG4658; EC 7.2.1.2): DPPLL_RS18250 (WP_284152607.1, 331 aa), DPPLL_RS18690 (WP_284152695.1, 352 aa)
- RnfE, Na+-translocating ferredoxin:NAD+ oxidoreductase  RNF, RnfE subunit (COG4660; EC 7.2.1.2): DPPLL_RS18240 (WP_284152605.1, 207 aa), DPPLL_RS18700 (WP_284152697.1, 206 aa)
- RnfG, Na+-translocating ferredoxin:NAD+ oxidoreductase RNF, RnfG subunit (COG4659; EC 7.2.1.2): DPPLL_RS18245 (WP_284152606.1, 199 aa)
